Type IVB secretion/DNA transfer system in Anaeromicropila herbilytica TB5

Genome GCF_016591975.1 (Clostridia); 1 of 7 orthologous groups present.

- DotG, Type IVB secretion/DNA transfer system protein DotG/IcmE, contains pentapeptide repeats (COG1357): bsdtb5_RS06415 (WP_271715205.1, 295 aa)
Not found in this genome: DotC (COG6034), DotD (COG6035), DotE (COG6036), DotF (COG6037), DotH (COG6038), DotN (COG6039)
